# Carbohydrate metabolism > starch metabolism > biosynthesis > starch synthase activities

Organism: Chenopodium quinoa
Source: MapMan bin assignment (PLAZA 5.0)

Carbohydrate metabolism > starch metabolism > biosynthesis > starch synthase activities > starch synthase (SSI) (2):
- AUR62019409
- LOC110728584 (starch synthase 1, chloroplastic/amyloplastic-like)

Carbohydrate metabolism > starch metabolism > biosynthesis > starch synthase activities > starch synthase (SSII) (2):
LOC110730395, AUR62034405

Carbohydrate metabolism > starch metabolism > biosynthesis > starch synthase activities > starch synthase (SSIII) (3):
- AUR62012712
- LOC110713014 (soluble starch synthase 3, chloroplastic/amyloplastic-like)
- LOC110731330 (starch synthase 3, chloroplastic/amyloplastic-like)

Carbohydrate metabolism > starch metabolism > biosynthesis > starch synthase activities > starch synthase (SSIV) (1):
- LOC110728614 (probable starch synthase 4, chloroplastic/amyloplastic)

Carbohydrate metabolism > starch metabolism > biosynthesis > starch synthase activities > granule-bound starch (amylose) synthase (4):
LOC110722789, LOC110727853, LOC110732328, LOC110738898

Carbohydrate metabolism > starch metabolism > biosynthesis > starch synthase activities > amylose biosynthesis regulatory scaffold protein (2):
- LOC110730687 (protein PTST, chloroplastic-like)
- LOC110735124 (protein PTST, chloroplastic-like)

Identifier: 3.2.2.4
Parent bin: Carbohydrate metabolism > starch metabolism > biosynthesis
Child terms with annotated genes: Carbohydrate metabolism > starch metabolism > biosynthesis > starch synthase activities > starch synthase (SSI) (2); Carbohydrate metabolism > starch metabolism > biosynthesis > starch synthase activities > starch synthase (SSII) (2); Carbohydrate metabolism > starch metabolism > biosynthesis > starch synthase activities > starch synthase (SSIII) (3); Carbohydrate metabolism > starch metabolism > biosynthesis > starch synthase activities > starch synthase (SSIV) (1); Carbohydrate metabolism > starch metabolism > biosynthesis > starch synthase activities > granule-bound starch (amylose) synthase (4); Carbohydrate metabolism > starch metabolism > biosynthesis > starch synthase activities > amylose biosynthesis regulatory scaffold protein (2)
